Pathway: Mycolic acid biosynthesis - Bacillus arachidis
KEGG pathway bard00074
Organism: Bacillus arachidis (Prokaryotes > Bacteria > Bacilli > Bacillus)
Genes are placed on KEGG's reference pathway by orthology. The organism may not use every step.
Only part of this genome's gene assignments is listed here.
Class: Metabolism > Lipid metabolism

Mycolic acids are alpha-alkyl, beta-hydroxy long-chain fatty acids, which are essential components of the cell walls of mycobacteria and related bacteria such as Nocardia and Rhodococcus. The structures of mycolic acids are composed of a meromycolic chain and an alpha-branch. Functional groups and carbon chain lengths vary depending on the genus, species and strain levels of bacteria. Corynebacteria also synthesize mycolic acids, called corynomycolic acids, which are shorter and less modified than mycobacterial mycolic acids. In mycobacteria, the biosynthetic pathway starts with de novo synthesis and elongation of fatty acids by FAS I and FAS II, respectively. FAS II products undergo further elongation, desaturation and modification to produce meromycolic acids, while carboxylation of very-long-chain acyl-CoA further elongated by FAS I yields carboxyacyl-CoA (alpha-branch). Mycolic beta-ketoester formed by condensation of the activated meromycolic chain and the carboxylated acyl chain, upon reduction, leads to the mature mycolate, TMM (trehalose monomycolate). Mycolyltransferase (Ag85) then catalyzes the transfer of a mycolate from TMM to the cell wall arabinogalactan and to other TMMs to form mAGP and TDM (trehalose dimycolate), respectively.

## Reactions
* Malonyl-CoA + Acyl-carrier protein => Malonyl-[acyl-carrier protein]. Malonyl-CoA + Acyl-carrier protein <=> CoA + Malonyl-[acyl-carrier protein] (R01626, EC 2.3.1.39). Catalysed by [acyl-carrier-protein] S-malonyltransferase: fabD (QRY57_19030).
* Apo-[acyl-carrier protein] => Acyl-carrier protein. CoA + Apo-[acyl-carrier protein] <=> Adenosine 3',5'-bisphosphate + Acyl-carrier protein (R01625, EC 2.7.8.7). Catalysed by holo-[acyl-carrier protein] synthase: acpS (QRY57_02985).

## Other genes on the map
* QRY57_16645: acyl-ACP desaturase [K03921; EC 1.14.19.2, 1.14.19.11, 1.14.19.26]
